L-proline biosynthesis in Methylophilus medardicus

Class: Amino-acid biosynthesis. Proteins placed by automatic annotation (unreviewed entries).

Sub-pathway: L-glutamate 5-semialdehyde from L-glutamate
Step 1 of 2: glutamate 5-kinase (EC 2.7.2.11). Genes: proB (FIU01_02610, A0A5B8CQS1)
  L-glutamate + ATP = L-glutamyl 5-phosphate + ADP [RHEA:14877]
Step 2 of 2: glutamate-5-semialdehyde dehydrogenase (EC 1.2.1.41). Genes: proA (FIU01_08430, A0A5B8CTA3)
  L-glutamate 5-semialdehyde + phosphate + NADP(+) = L-glutamyl 5-phosphate + NADPH + H(+) [RHEA:19541]

Sub-pathway: L-proline from L-glutamate 5-semialdehyde
Step 1 of 1: pyrroline-5-carboxylate reductase (EC 1.5.1.2). Genes: proC (FIU01_03870, A0A5B8CVH7)
  L-proline + NAD(+) = (S)-1-pyrroline-5-carboxylate + NADH + 2 H(+) [RHEA:14105]
  L-proline + NADP(+) = (S)-1-pyrroline-5-carboxylate + NADPH + 2 H(+) [RHEA:14109]
